# 5 > 1 > 8 > 3

Organism: Solanum tuberosum
Source: MapMan bin assignment (Mercator4 v7, UniTato)

Genes assigned to this bin (3):
- Soltu.DM.03G026970
- Soltu.DM.06G026060
- Soltu.DM.06G026080

Identifier: 5.1.8.3
Parent bin: Lipid metabolism > fatty acid metabolism > fatty acid transport
